Selenocompound metabolism - Cryobacterium sp. LW097
KEGG pathway cry00450
Organism: Cryobacterium sp. LW097 (Prokaryotes > Bacteria > Actinomycetota > Cryobacterium)
Projected from a reference pathway through KEGG orthologs, so not all of it need apply to this organism.
Class: Metabolism > Metabolism of other amino acids

Reactions
L-Selenocysteine => L-Alanine + Hydrogen selenide. L-Selenocysteine + Reduced acceptor <=> Hydrogen selenide + L-Alanine + Acceptor (R03599, EC 4.4.1.16). Catalysed by cysteine desulfurase / selenocysteine lyase: B7495_07205.
Selenate => Adenylyl selenate. ATP + Selenate <=> Diphosphate + Adenylyl selenate (R04929, EC 2.7.7.4). Catalysed by sulfate adenylyltransferase subunit 1: B7495_10305; sulfate adenylyltransferase subunit 2: B7495_10300.
L-Selenocysteine => L-Selenocystathionine. O-Phosphorylhomoserine + L-Selenocysteine <=> L-Selenocystathionine + Orthophosphate (R04944, EC 2.5.1.48). Catalysed by cystathionine gamma-synthase: B7495_01650.
L-Selenocystathionine => Selenohomocysteine. L-Selenocystathionine + H2O <=> Selenohomocysteine + Ammonia + Pyruvate (R04941, EC 4.4.1.13). Catalysed by cysteine-S-conjugate beta-lyase: B7495_16615.
Selenohomocysteine => L-Selenomethionine. Selenohomocysteine + 5-Methyltetrahydropteroyltri-L-glutamate <=> L-Selenomethionine + Tetrahydropteroyltri-L-glutamate (R09365, EC 2.1.1.14). Catalysed by 5-methyltetrahydropteroyltriglutamate--homocysteine methyltransferase: B7495_05725.
L-Selenomethionine => Selenomethionyl-tRNA(Met). ATP + L-Selenomethionine + tRNA(Met) <=> AMP + Diphosphate + Selenomethionyl-tRNA(Met) (R04773, EC 6.1.1.10). Catalysed by methionyl-tRNA synthetase: B7495_11915.
L-Selenocysteine => L-Selenocystathionine. O-Succinyl-L-homoserine + L-Selenocysteine <=> L-Selenocystathionine + Succinate (R04946, EC 2.5.1.48). Catalysed by cystathionine gamma-synthase: B7495_01650.
Selenate => Selenite. Selenite + H2O + Ferricytochrome c <=> Selenate + Ferrocytochrome c (R07229, EC 1.97.1.9). Catalysed by putative selenate reductase molybdopterin-binding subunit: B7495_07155.
Selenite => Hydrogen selenide. Hydrogen selenide + 3 NADP+ + 3 H2O <=> Selenite + 3 NADPH + 5 H+ (R03596, EC 1.8.1.9). Catalysed by thioredoxin reductase (NADPH): trxB (B7495_17775).
Methylselenic acid => Methaneselenol. 2 NADPH + 2 H+ + Methylselenic acid <=> 2 NADP+ + 2 H2O + Methaneselenol (R09372, EC 1.8.1.9). Catalysed by thioredoxin reductase (NADPH): trxB.

Compounds on the reference map, across all species
Protein; L-Alanine; Hydrogen selenide; Dimethyl selenide; Selenophosphoric acid; L-Selenomethionine; Selenomethionyl-tRNA(Met); Selenite; Adenylyl selenate; L-Selenocysteine; Se-Methyl-L-selenocysteine; Se-Methylselenomethionine; gamma-Glutamyl-Se-methylselenocysteine; Selenate; Selenohomocysteine; L-Selenocystathionine; Methaneselenol; L-Seryl-tRNA(Sec); L-Selenocysteinyl-tRNA(Sec); O-Phosphoseryl-tRNA(Sec); Selenodiglutathione; Glutathioselenol; Trimethylselenonium; 1-Methylseleno-N-acetyl-D-galactosamine; Methylselenic acid; Methylselenopyruvate; Methylselenocysteine Se-oxide
